Tetrapisispora_blattae (Yeast-Species-GEMs, models): Reactions with no subsystem (part 9 of 11)
Organism: Henningerozyma blattae
1863 reactions and 353 genes.

- phosphatidate (1-16:0, 2-16:1) + H2O => phosphate + diglyceride (1-16:0, 2-16:1) in the Golgi membrane. PA phosphatase (1-16:0, 2-16:1), Golgi membrane (EC 3.1.3.-, 3.1.3.4), encoded by LPP1.
- phosphatidate (1-16:0, 2-16:1) + ATP <=> ADP + 1,2-diacylglycerol 3-diphosphate (1-16:0, 2-16:1) in the Golgi membrane. PA kinase (1-16:0, 2-16:1), Golgi membrane, no gene assigned.
- H2O + 1,2-diacylglycerol 3-diphosphate (1-16:0, 2-16:1) => phosphatidate (1-16:0, 2-16:1) + phosphate + H+ in the Golgi membrane. DGPP phosphatase (1-16:0, 2-16:1), Golgi membrane (EC 3.1.3.-, 3.1.3.4), encoded by LPP1.
- phosphatidate (1-16:0, 2-16:1) [endoplasmic reticulum membrane] <=> phosphatidate (1-16:0, 2-16:1) [vacuolar membrane]. phosphatidate (1-16:0, 2-16:1) transport, ER membrane-vacuolar membrane, no gene assigned.
- phosphatidate (1-16:0, 2-16:1) + ATP <=> ADP + 1,2-diacylglycerol 3-diphosphate (1-16:0, 2-16:1) in the vacuolar membrane. PA kinase (1-16:0, 2-16:1), vacuolar membrane, no gene assigned.
- phosphatidate (1-16:0, 2-16:1) [endoplasmic reticulum membrane] => 0.64487 phosphatidate backbone [endoplasmic reticulum membrane] + 0.256429 C16:0 chain [cytoplasm] + 0.254413 C16:1 chain [cytoplasm]. phosphatidate (1-16:0, 2-16:1) [endoplasmic reticulum membrane] SLIME rxn, no gene assigned. NOTES: pseudo-reaction part of the SLIMEr formalism (PR #112); units in mg/gDWh
- phosphatidate (1-16:1, 2-16:1) [cell envelope] <=> phosphatidate (1-16:1, 2-16:1) [endoplasmic reticulum membrane]. phosphatidate (1-16:1, 2-16:1) transport, cell envelope-ER membrane, no gene assigned.
- phosphatidate (1-16:1, 2-16:1) [endoplasmic reticulum membrane] <=> phosphatidate (1-16:1, 2-16:1) [mitochondrial membrane]. phosphatidate (1-16:1, 2-16:1) transport, ER membrane-mitochondrial membrane, no gene assigned.
- phosphatidate (1-16:1, 2-16:1) [endoplasmic reticulum membrane] <=> phosphatidate (1-16:1, 2-16:1) [Golgi membrane]. phosphatidate (1-16:1, 2-16:1) transport, ER membrane-Golgi membrane, no gene assigned.
- H2O + phosphatidate (1-16:1, 2-16:1) => phosphate + diglyceride (1-16:1, 2-16:1) in the Golgi membrane. PA phosphatase (1-16:1, 2-16:1), Golgi membrane (EC 3.1.3.-, 3.1.3.4), encoded by LPP1.
- phosphatidate (1-16:1, 2-16:1) + ATP <=> ADP + 1,2-diacylglycerol 3-diphosphate (1-16:1, 2-16:1) in the Golgi membrane. PA kinase (1-16:1, 2-16:1), Golgi membrane, no gene assigned.
- H2O + 1,2-diacylglycerol 3-diphosphate (1-16:1, 2-16:1) => phosphate + phosphatidate (1-16:1, 2-16:1) + H+ in the Golgi membrane. DGPP phosphatase (1-16:1, 2-16:1), Golgi membrane (EC 3.1.3.-, 3.1.3.4), encoded by LPP1.
- phosphatidate (1-16:1, 2-16:1) [endoplasmic reticulum membrane] <=> phosphatidate (1-16:1, 2-16:1) [vacuolar membrane]. phosphatidate (1-16:1, 2-16:1) transport, ER membrane-vacuolar membrane, no gene assigned.
- phosphatidate (1-16:1, 2-16:1) + ATP <=> ADP + 1,2-diacylglycerol 3-diphosphate (1-16:1, 2-16:1) in the vacuolar membrane. PA kinase (1-16:1, 2-16:1), vacuolar membrane, no gene assigned.
- phosphatidate (1-16:1, 2-16:1) [endoplasmic reticulum membrane] => 0.64487 phosphatidate backbone [endoplasmic reticulum membrane] + 0.508826 C16:1 chain [cytoplasm]. phosphatidate (1-16:1, 2-16:1) [endoplasmic reticulum membrane] SLIME rxn, no gene assigned. NOTES: pseudo-reaction part of the SLIMEr formalism (PR #112); units in mg/gDWh
- phosphatidate (1-18:0, 2-16:1) [cell envelope] <=> phosphatidate (1-18:0, 2-16:1) [endoplasmic reticulum membrane]. phosphatidate (1-18:0, 2-16:1) transport, cell envelope-ER membrane, no gene assigned.
- phosphatidate (1-18:0, 2-16:1) [endoplasmic reticulum membrane] <=> phosphatidate (1-18:0, 2-16:1) [mitochondrial membrane]. phosphatidate (1-18:0, 2-16:1) transport, ER membrane-mitochondrial membrane, no gene assigned.
- phosphatidate (1-18:0, 2-16:1) [endoplasmic reticulum membrane] <=> phosphatidate (1-18:0, 2-16:1) [Golgi membrane]. phosphatidate (1-18:0, 2-16:1) transport, ER membrane-Golgi membrane, no gene assigned.
- H2O + phosphatidate (1-18:0, 2-16:1) => phosphate + diglyceride (1-18:0, 2-16:1) in the Golgi membrane. PA phosphatase (1-18:0, 2-16:1), Golgi membrane (EC 3.1.3.-, 3.1.3.4), encoded by LPP1.
- phosphatidate (1-18:0, 2-16:1) + ATP <=> ADP + 1,2-diacylglycerol 3-diphosphate (1-18:0, 2-16:1) in the Golgi membrane. PA kinase (1-18:0, 2-16:1), Golgi membrane, no gene assigned.
- H2O + 1,2-diacylglycerol 3-diphosphate (1-18:0, 2-16:1) => phosphate + phosphatidate (1-18:0, 2-16:1) + H+ in the Golgi membrane. DGPP phosphatase (1-18:0, 2-16:1), Golgi membrane (EC 3.1.3.-, 3.1.3.4), encoded by LPP1.
- phosphatidate (1-18:0, 2-16:1) [endoplasmic reticulum membrane] <=> phosphatidate (1-18:0, 2-16:1) [vacuolar membrane]. phosphatidate (1-18:0, 2-16:1) transport, ER membrane-vacuolar membrane, no gene assigned.
- phosphatidate (1-18:0, 2-16:1) + ATP <=> ADP + 1,2-diacylglycerol 3-diphosphate (1-18:0, 2-16:1) in the vacuolar membrane. PA kinase (1-18:0, 2-16:1), vacuolar membrane, no gene assigned.
- phosphatidate (1-18:0, 2-16:1) [endoplasmic reticulum membrane] => 0.67494 phosphatidate backbone [endoplasmic reticulum membrane] + 0.254413 C16:1 chain [cytoplasm] + 0.284483 C18:0 chain [cytoplasm]. phosphatidate (1-18:0, 2-16:1) [endoplasmic reticulum membrane] SLIME rxn, no gene assigned. NOTES: pseudo-reaction part of the SLIMEr formalism (PR #112); units in mg/gDWh
- phosphatidate (1-18:1, 2-16:1) [cell envelope] <=> phosphatidate (1-18:1, 2-16:1) [endoplasmic reticulum membrane]. phosphatidate (1-18:1, 2-16:1) transport, cell envelope-ER membrane, no gene assigned.
- phosphatidate (1-18:1, 2-16:1) [endoplasmic reticulum membrane] <=> phosphatidate (1-18:1, 2-16:1) [mitochondrial membrane]. phosphatidate (1-18:1, 2-16:1) transport, ER membrane-mitochondrial membrane, no gene assigned.
- phosphatidate (1-18:1, 2-16:1) [endoplasmic reticulum membrane] <=> phosphatidate (1-18:1, 2-16:1) [Golgi membrane]. phosphatidate (1-18:1, 2-16:1) transport, ER membrane-Golgi membrane, no gene assigned.
- H2O + phosphatidate (1-18:1, 2-16:1) => phosphate + diglyceride (1-18:1, 2-16:1) in the Golgi membrane. PA phosphatase (1-18:1, 2-16:1), Golgi membrane (EC 3.1.3.-, 3.1.3.4), encoded by LPP1.
- phosphatidate (1-18:1, 2-16:1) + ATP <=> ADP + 1,2-diacylglycerol 3-diphosphate (1-18:1, 2-16:1) in the Golgi membrane. PA kinase (1-18:1, 2-16:1), Golgi membrane, no gene assigned.
- H2O + 1,2-diacylglycerol 3-diphosphate (1-18:1, 2-16:1) => phosphate + phosphatidate (1-18:1, 2-16:1) + H+ in the Golgi membrane. DGPP phosphatase (1-18:1, 2-16:1), Golgi membrane (EC 3.1.3.-, 3.1.3.4), encoded by LPP1.
- phosphatidate (1-18:1, 2-16:1) [endoplasmic reticulum membrane] <=> phosphatidate (1-18:1, 2-16:1) [vacuolar membrane]. phosphatidate (1-18:1, 2-16:1) transport, ER membrane-vacuolar membrane, no gene assigned.
- phosphatidate (1-18:1, 2-16:1) + ATP <=> ADP + 1,2-diacylglycerol 3-diphosphate (1-18:1, 2-16:1) in the vacuolar membrane. PA kinase (1-18:1, 2-16:1), vacuolar membrane, no gene assigned.
- phosphatidate (1-18:1, 2-16:1) [endoplasmic reticulum membrane] => 0.672924 phosphatidate backbone [endoplasmic reticulum membrane] + 0.254413 C16:1 chain [cytoplasm] + 0.282467 C18:1 chain [cytoplasm]. phosphatidate (1-18:1, 2-16:1) [endoplasmic reticulum membrane] SLIME rxn, no gene assigned. NOTES: pseudo-reaction part of the SLIMEr formalism (PR #112); units in mg/gDWh
- 1-phosphatidyl-1D-myo-inositol 4-phosphate (1-16:0, 2-16:1) [cell envelope] <=> 1-phosphatidyl-1D-myo-inositol 4-phosphate (1-16:0, 2-16:1) [endoplasmic reticulum membrane]. 1-phosphatidyl-1D-myo-inositol 4-phosphate (1-16:0, 2-16:1) transport, cell envelope-ER membrane, no gene assigned.
- 1-phosphatidyl-1D-myo-inositol 4-phosphate (1-16:1, 2-16:1) [cell envelope] <=> 1-phosphatidyl-1D-myo-inositol 4-phosphate (1-16:1, 2-16:1) [endoplasmic reticulum membrane]. 1-phosphatidyl-1D-myo-inositol 4-phosphate (1-16:1, 2-16:1) transport, cell envelope-ER membrane, no gene assigned.
- 1-phosphatidyl-1D-myo-inositol 4-phosphate (1-18:0, 2-16:1) [cell envelope] <=> 1-phosphatidyl-1D-myo-inositol 4-phosphate (1-18:0, 2-16:1) [endoplasmic reticulum membrane]. 1-phosphatidyl-1D-myo-inositol 4-phosphate (1-18:0, 2-16:1) transport, cell envelope-ER membrane, no gene assigned.
- 1-phosphatidyl-1D-myo-inositol 4-phosphate (1-18:1, 2-16:1) [cell envelope] <=> 1-phosphatidyl-1D-myo-inositol 4-phosphate (1-18:1, 2-16:1) [endoplasmic reticulum membrane]. 1-phosphatidyl-1D-myo-inositol 4-phosphate (1-18:1, 2-16:1) transport, cell envelope-ER membrane, no gene assigned.
- 1-phosphatidyl-1D-myo-inositol 4-phosphate (1-16:0, 2-18:1) [cell envelope] <=> 1-phosphatidyl-1D-myo-inositol 4-phosphate (1-16:0, 2-18:1) [endoplasmic reticulum membrane]. 1-phosphatidyl-1D-myo-inositol 4-phosphate (1-16:0, 2-18:1) transport, cell envelope-ER membrane, no gene assigned.
- 1-phosphatidyl-1D-myo-inositol 4-phosphate (1-16:1, 2-18:1) [cell envelope] <=> 1-phosphatidyl-1D-myo-inositol 4-phosphate (1-16:1, 2-18:1) [endoplasmic reticulum membrane]. 1-phosphatidyl-1D-myo-inositol 4-phosphate (1-16:1, 2-18:1) transport, cell envelope-ER membrane, no gene assigned.
- 1-phosphatidyl-1D-myo-inositol 4-phosphate (1-18:0, 2-18:1) [cell envelope] <=> 1-phosphatidyl-1D-myo-inositol 4-phosphate (1-18:0, 2-18:1) [endoplasmic reticulum membrane]. 1-phosphatidyl-1D-myo-inositol 4-phosphate (1-18:0, 2-18:1) transport, cell envelope-ER membrane, no gene assigned.
- 1-phosphatidyl-1D-myo-inositol 4-phosphate (1-18:1, 2-18:1) [cell envelope] <=> 1-phosphatidyl-1D-myo-inositol 4-phosphate (1-18:1, 2-18:1) [endoplasmic reticulum membrane]. 1-phosphatidyl-1D-myo-inositol 4-phosphate (1-18:1, 2-18:1) transport, cell envelope-ER membrane, no gene assigned.
- 1-phosphatidyl-1D-myo-inositol 4,5-bisphosphate (1-16:0, 2-16:1) [cell envelope] <=> 1-phosphatidyl-1D-myo-inositol 4,5-bisphosphate (1-16:0, 2-16:1) [endoplasmic reticulum membrane]. 1-phosphatidyl-1D-myo-inositol 4,5-bisphosphate (1-16:0, 2-16:1) transport, cell envelope-ER membrane, no gene assigned.
- 1-phosphatidyl-1D-myo-inositol 4,5-bisphosphate (1-16:1, 2-16:1) [cell envelope] <=> 1-phosphatidyl-1D-myo-inositol 4,5-bisphosphate (1-16:1, 2-16:1) [endoplasmic reticulum membrane]. 1-phosphatidyl-1D-myo-inositol 4,5-bisphosphate (1-16:1, 2-16:1) transport, cell envelope-ER membrane, no gene assigned.
- 1-phosphatidyl-1D-myo-inositol 4,5-bisphosphate (1-18:0, 2-16:1) [cell envelope] <=> 1-phosphatidyl-1D-myo-inositol 4,5-bisphosphate (1-18:0, 2-16:1) [endoplasmic reticulum membrane]. 1-phosphatidyl-1D-myo-inositol 4,5-bisphosphate (1-18:0, 2-16:1) transport, cell envelope-ER membrane, no gene assigned.
- 1-phosphatidyl-1D-myo-inositol 4,5-bisphosphate (1-18:1, 2-16:1) [cell envelope] <=> 1-phosphatidyl-1D-myo-inositol 4,5-bisphosphate (1-18:1, 2-16:1) [endoplasmic reticulum membrane]. 1-phosphatidyl-1D-myo-inositol 4,5-bisphosphate (1-18:1, 2-16:1) transport, cell envelope-ER membrane, no gene assigned.
- 1-phosphatidyl-1D-myo-inositol 4,5-bisphosphate (1-16:0, 2-18:1) [cell envelope] <=> 1-phosphatidyl-1D-myo-inositol 4,5-bisphosphate (1-16:0, 2-18:1) [endoplasmic reticulum membrane]. 1-phosphatidyl-1D-myo-inositol 4,5-bisphosphate (1-16:0, 2-18:1) transport, cell envelope-ER membrane, no gene assigned.
- 1-phosphatidyl-1D-myo-inositol 4,5-bisphosphate (1-16:1, 2-18:1) [cell envelope] <=> 1-phosphatidyl-1D-myo-inositol 4,5-bisphosphate (1-16:1, 2-18:1) [endoplasmic reticulum membrane]. 1-phosphatidyl-1D-myo-inositol 4,5-bisphosphate (1-16:1, 2-18:1) transport, cell envelope-ER membrane, no gene assigned.
- 1-phosphatidyl-1D-myo-inositol 4,5-bisphosphate (1-18:0, 2-18:1) [cell envelope] <=> 1-phosphatidyl-1D-myo-inositol 4,5-bisphosphate (1-18:0, 2-18:1) [endoplasmic reticulum membrane]. 1-phosphatidyl-1D-myo-inositol 4,5-bisphosphate (1-18:0, 2-18:1) transport, cell envelope-ER membrane, no gene assigned.
- 1-phosphatidyl-1D-myo-inositol 4,5-bisphosphate (1-18:1, 2-18:1) [cell envelope] <=> 1-phosphatidyl-1D-myo-inositol 4,5-bisphosphate (1-18:1, 2-18:1) [endoplasmic reticulum membrane]. 1-phosphatidyl-1D-myo-inositol 4,5-bisphosphate (1-18:1, 2-18:1) transport, cell envelope-ER membrane, no gene assigned.
- zymosteryl palmitoleate [endoplasmic reticulum membrane] <=> zymosteryl palmitoleate [cell envelope]. zymosteryl palmitoleate transport, ER membrane-cell envelope, no gene assigned.
- H2O + zymosteryl palmitoleate => H+ + zymosterol + palmitoleate in the cell envelope. zymosteryl ester hydrolase (16:1), cell envelope (EC 3.1.1.13), encoded by YEH2.
- zymosteryl oleate [endoplasmic reticulum membrane] <=> zymosteryl oleate [cell envelope]. zymosteryl oleate transport, ER membrane-cell envelope, no gene assigned.
- H2O + zymosteryl oleate => H+ + zymosterol + oleate in the cell envelope. zymosteryl ester hydrolase (18:1), cell envelope (EC 3.1.1.13), encoded by YEH2.
- phosphate [endoplasmic reticulum] => phosphate [endoplasmic reticulum membrane]. phosphate transport, ER-ER membrane, no gene assigned.
- 1-phosphatidyl-1D-myo-inositol 3,5-bisphosphate (1-16:0, 2-16:1) [vacuolar membrane] <=> 1-phosphatidyl-1D-myo-inositol 3,5-bisphosphate (1-16:0, 2-16:1) [cell envelope]. 1-phosphatidyl-1D-myo-inositol 3,5-bisphosphate (1-16:0, 2-16:1) transport, vacuolar membrane-cell envelope, no gene assigned.
- 1-phosphatidyl-1D-myo-inositol 3,5-bisphosphate (1-16:1, 2-16:1) [vacuolar membrane] <=> 1-phosphatidyl-1D-myo-inositol 3,5-bisphosphate (1-16:1, 2-16:1) [cell envelope]. 1-phosphatidyl-1D-myo-inositol 3,5-bisphosphate (1-16:1, 2-16:1) transport, vacuolar membrane-cell envelope, no gene assigned.
- 1-phosphatidyl-1D-myo-inositol 3,5-bisphosphate (1-18:0, 2-16:1) [vacuolar membrane] <=> 1-phosphatidyl-1D-myo-inositol 3,5-bisphosphate (1-18:0, 2-16:1) [cell envelope]. 1-phosphatidyl-1D-myo-inositol 3,5-bisphosphate (1-18:0, 2-16:1) transport, vacuolar membrane-cell envelope, no gene assigned.
- 1-phosphatidyl-1D-myo-inositol 3,5-bisphosphate (1-18:1, 2-16:1) [vacuolar membrane] <=> 1-phosphatidyl-1D-myo-inositol 3,5-bisphosphate (1-18:1, 2-16:1) [cell envelope]. 1-phosphatidyl-1D-myo-inositol 3,5-bisphosphate (1-18:1, 2-16:1) transport, vacuolar membrane-cell envelope, no gene assigned.
- 1-phosphatidyl-1D-myo-inositol 3,5-bisphosphate (1-16:0, 2-18:1) [vacuolar membrane] <=> 1-phosphatidyl-1D-myo-inositol 3,5-bisphosphate (1-16:0, 2-18:1) [cell envelope]. 1-phosphatidyl-1D-myo-inositol 3,5-bisphosphate (1-16:0, 2-18:1) transport, vacuolar membrane-cell envelope, no gene assigned.
- 1-phosphatidyl-1D-myo-inositol 3,5-bisphosphate (1-16:1, 2-18:1) [vacuolar membrane] <=> 1-phosphatidyl-1D-myo-inositol 3,5-bisphosphate (1-16:1, 2-18:1) [cell envelope]. 1-phosphatidyl-1D-myo-inositol 3,5-bisphosphate (1-16:1, 2-18:1) transport, vacuolar membrane-cell envelope, no gene assigned.
- 1-phosphatidyl-1D-myo-inositol 3,5-bisphosphate (1-18:0, 2-18:1) [vacuolar membrane] <=> 1-phosphatidyl-1D-myo-inositol 3,5-bisphosphate (1-18:0, 2-18:1) [cell envelope]. 1-phosphatidyl-1D-myo-inositol 3,5-bisphosphate (1-18:0, 2-18:1) transport, vacuolar membrane-cell envelope, no gene assigned.
- 1-phosphatidyl-1D-myo-inositol 3,5-bisphosphate (1-18:1, 2-18:1) [vacuolar membrane] <=> 1-phosphatidyl-1D-myo-inositol 3,5-bisphosphate (1-18:1, 2-18:1) [cell envelope]. 1-phosphatidyl-1D-myo-inositol 3,5-bisphosphate (1-18:1, 2-18:1) transport, vacuolar membrane-cell envelope, no gene assigned.
- H+ [mitochondrion] <=> H+ [mitochondrial membrane]. H+ transport, mitochondrion-mitochondrial membrane, no gene assigned.
- CMP [mitochondrion] <=> CMP [mitochondrial membrane]. CMP transport, mitochondrion-mitochondrial membrane, encoded by RIM2.
- phosphate [mitochondrion] <=> phosphate [mitochondrial membrane]. phosphate transport, mitochondrion-mitochondrial membrane, encoded by PIC2 or MIR1 or DIC1.
- diphosphate [mitochondrion] <=> diphosphate [mitochondrial membrane]. diphosphate transport, mitochondrion-mitochondrial membrane, no gene assigned.
- ATP + H2O => ADP + H+ + phosphate in the cytoplasm. non-growth associated maintenance reaction, no gene assigned.
- 0.527012 Ala-tRNA(Ala) + 0.184592 Arg-tRNA(Arg) + 0.11682 Asn-tRNA(Asn) + 0.341731 Asp-tRNA(Asp) + 0.00758126 Cys-tRNA(Cys) + 0.12107 Gln-tRNA(Gln) + 0.34667 Glu-tRNA(Glu) + 0.333575 Gly-tRNA(Gly) + 0.0761572 His-tRNA(His) + 0.22135 Ile-tRNA(Ile) + 0.340467 Leu-tRNA(Leu) + 0.328751 Lys-tRNA(Lys) + 0.0582379 Met-tRNA(Met) + 0.153808 Phe-tRNA(Phe) + 0.189187 Pro-tRNA(Pro) + 0.212964 Ser-tRNA(Ser) + 0.219857 Thr-tRNA(Thr) + 0.0326224 Trp-tRNA(Trp) + 0.117165 Tyr-tRNA(Tyr) + 0.30394 Val-tRNA(Val) => 0.527012 tRNA(Ala) + 0.184592 tRNA(Arg) + 0.11682 tRNA(Asn) + 0.341731 tRNA(Asp) + 0.00758126 tRNA(Cys) + 0.12107 tRNA(Gln) + 0.34667 tRNA(Glu) + 0.333575 tRNA(Gly) + 0.0761572 tRNA(His) + 0.22135 tRNA(Ile) + 0.340467 tRNA(Leu) + 0.328751 tRNA(Lys) + 0.0582379 tRNA(Met) + 0.153808 tRNA(Phe) + 0.189187 tRNA(Pro) + 0.212964 tRNA(Ser) + 0.219857 tRNA(Thr) + 0.0326224 tRNA(Trp) + 0.117165 tRNA(Tyr) + 0.30394 tRNA(Val) + protein in the cytoplasm. protein pseudoreaction, no gene assigned.
- Arg-tRNA(Arg) + Protein <=> H+ + tRNA(Arg) + L-Arginyl-protein in the cytoplasm. L-arginyl-tRNA(Arg):protein arginyltransferase (EC 2.3.2.8), encoded by ATE1. NOTES: added after new annotation (PR #142)
- ceramide-1 (C24) [Golgi] => 0.652142 ceramide backbone [Golgi] + 0.284483 C18:0 chain [cytoplasm] + 0.368644 C24:0 chain [cytoplasm]. ceramide-1 (C24) [Golgi] SLIME rxn, no gene assigned. NOTES: pseudo-reaction part of the SLIMEr formalism (PR #112); units in mg/gDWh
- ceramide-1 (C26) [Golgi] => 0.680196 ceramide backbone [Golgi] + 0.284483 C18:0 chain [cytoplasm] + 0.396698 C26:0 chain [cytoplasm]. ceramide-1 (C26) [Golgi] SLIME rxn, no gene assigned. NOTES: pseudo-reaction part of the SLIMEr formalism (PR #112); units in mg/gDWh
- ceramide-2 (C24) [Golgi] => 0.668141 ceramide backbone [Golgi] + 0.284483 C18:0 chain [cytoplasm] + 0.368644 C24:0 chain [cytoplasm]. ceramide-2 (C24) [Golgi] SLIME rxn, no gene assigned. NOTES: pseudo-reaction part of the SLIMEr formalism (PR #112); units in mg/gDWh
- ceramide-2 (C26) [Golgi] => 0.696195 ceramide backbone [Golgi] + 0.284483 C18:0 chain [cytoplasm] + 0.396698 C26:0 chain [cytoplasm]. ceramide-2 (C26) [Golgi] SLIME rxn, no gene assigned. NOTES: pseudo-reaction part of the SLIMEr formalism (PR #112); units in mg/gDWh
- ceramide-4 (C24) [Golgi] => 0.70014 ceramide backbone [Golgi] + 0.284483 C18:0 chain [cytoplasm] + 0.368644 C24:0 chain [cytoplasm]. ceramide-4 (C24) [Golgi] SLIME rxn, no gene assigned. NOTES: pseudo-reaction part of the SLIMEr formalism (PR #112); units in mg/gDWh
- ceramide-4 (C26) [Golgi] => 0.728194 ceramide backbone [Golgi] + 0.284483 C18:0 chain [cytoplasm] + 0.396698 C26:0 chain [cytoplasm]. ceramide-4 (C26) [Golgi] SLIME rxn, no gene assigned. NOTES: pseudo-reaction part of the SLIMEr formalism (PR #112); units in mg/gDWh
- phytosphingosine [endoplasmic reticulum] => 0.317513 long-chain base backbone [endoplasmic reticulum] + 0.284483 C18:0 chain [cytoplasm]. phytosphingosine [endoplasmic reticulum] SLIME rxn, no gene assigned. NOTES: pseudo-reaction part of the SLIMEr formalism (PR #112); units in mg/gDWh
- long-chain base backbone [endoplasmic reticulum] => long-chain base backbone [cytoplasm]. long-chain base transport, no gene assigned. NOTES: pseudo-reaction part of the SLIMEr formalism (PR #112); units in mg/gDWh
- phytosphingosine 1-phosphate [endoplasmic reticulum] => 0.397493 long-chain base phosphate backbone [endoplasmic reticulum] + 0.284483 C18:0 chain [cytoplasm]. phytosphingosine 1-phosphate [endoplasmic reticulum] SLIME rxn, no gene assigned. NOTES: pseudo-reaction part of the SLIMEr formalism (PR #112); units in mg/gDWh
- long-chain base phosphate backbone [endoplasmic reticulum] => long-chain base phosphate backbone [cytoplasm]. long-chain base phosphate transport, no gene assigned. NOTES: pseudo-reaction part of the SLIMEr formalism (PR #112); units in mg/gDWh
- sphinganine [endoplasmic reticulum] => 0.302521 long-chain base backbone [endoplasmic reticulum] + 0.284483 C18:0 chain [cytoplasm]. sphinganine [endoplasmic reticulum] SLIME rxn, no gene assigned. NOTES: pseudo-reaction part of the SLIMEr formalism (PR #112); units in mg/gDWh
- sphinganine 1-phosphate [endoplasmic reticulum] => 0.380485 long-chain base phosphate backbone [endoplasmic reticulum] + 0.284483 C18:0 chain [cytoplasm]. sphinganine 1-phosphate [endoplasmic reticulum] SLIME rxn, no gene assigned. NOTES: pseudo-reaction part of the SLIMEr formalism (PR #112); units in mg/gDWh
- sn-2-acyl-1-lysophosphatidylinositol (16:1) [endoplasmic reticulum membrane] => 0.564567 sn-2-acyl-1-lysophosphatidylinositol backbone [endoplasmic reticulum membrane] + 0.254413 C16:1 chain [cytoplasm]. sn-2-acyl-1-lysophosphatidylinositol (16:1) [endoplasmic reticulum membrane] SLIME rxn, no gene assigned. NOTES: pseudo-reaction part of the SLIMEr formalism (PR #112); units in mg/gDWh
- sn-2-acyl-1-lysophosphatidylinositol backbone [endoplasmic reticulum membrane] => sn-2-acyl-1-lysophosphatidylinositol backbone [cytoplasm]. sn-2-acyl-1-lysophosphatidylinositol transport, no gene assigned. NOTES: pseudo-reaction part of the SLIMEr formalism (PR #112); units in mg/gDWh
- sn-2-acyl-1-lysophosphatidylinositol (18:1) [endoplasmic reticulum membrane] => 0.592621 sn-2-acyl-1-lysophosphatidylinositol backbone [endoplasmic reticulum membrane] + 0.282467 C18:1 chain [cytoplasm]. sn-2-acyl-1-lysophosphatidylinositol (18:1) [endoplasmic reticulum membrane] SLIME rxn, no gene assigned. NOTES: pseudo-reaction part of the SLIMEr formalism (PR #112); units in mg/gDWh
- phosphatidylglycerol (1-16:0, 2-16:1) [mitochondrial membrane] => 0.720965 phosphatidylglycerol backbone [mitochondrial membrane] + 0.256429 C16:0 chain [cytoplasm] + 0.254413 C16:1 chain [cytoplasm]. phosphatidylglycerol (1-16:0, 2-16:1) [mitochondrial membrane] SLIME rxn, no gene assigned. NOTES: pseudo-reaction part of the SLIMEr formalism (PR #112); units in mg/gDWh
- phosphatidylglycerol backbone [mitochondrial membrane] => phosphatidylglycerol backbone [cytoplasm]. phosphatidylglycerol transport, no gene assigned. NOTES: pseudo-reaction part of the SLIMEr formalism (PR #112); units in mg/gDWh
- phosphatidylglycerol (1-16:1, 2-16:1) [mitochondrial membrane] => 0.71895 phosphatidylglycerol backbone [mitochondrial membrane] + 0.508826 C16:1 chain [cytoplasm]. phosphatidylglycerol (1-16:1, 2-16:1) [mitochondrial membrane] SLIME rxn, no gene assigned. NOTES: pseudo-reaction part of the SLIMEr formalism (PR #112); units in mg/gDWh
- phosphatidylglycerol (1-18:0, 2-16:1) [mitochondrial membrane] => 0.749019 phosphatidylglycerol backbone [mitochondrial membrane] + 0.254413 C16:1 chain [cytoplasm] + 0.284483 C18:0 chain [cytoplasm]. phosphatidylglycerol (1-18:0, 2-16:1) [mitochondrial membrane] SLIME rxn, no gene assigned. NOTES: pseudo-reaction part of the SLIMEr formalism (PR #112); units in mg/gDWh
- phosphatidylglycerol (1-18:1, 2-16:1) [mitochondrial membrane] => 0.747003 phosphatidylglycerol backbone [mitochondrial membrane] + 0.254413 C16:1 chain [cytoplasm] + 0.282467 C18:1 chain [cytoplasm]. phosphatidylglycerol (1-18:1, 2-16:1) [mitochondrial membrane] SLIME rxn, no gene assigned. NOTES: pseudo-reaction part of the SLIMEr formalism (PR #112); units in mg/gDWh
- phosphatidylglycerol (1-16:0, 2-18:1) [mitochondrial membrane] => 0.749019 phosphatidylglycerol backbone [mitochondrial membrane] + 0.256429 C16:0 chain [cytoplasm] + 0.282467 C18:1 chain [cytoplasm]. phosphatidylglycerol (1-16:0, 2-18:1) [mitochondrial membrane] SLIME rxn, no gene assigned. NOTES: pseudo-reaction part of the SLIMEr formalism (PR #112); units in mg/gDWh
- phosphatidylglycerol (1-16:1, 2-18:1) [mitochondrial membrane] => 0.747003 phosphatidylglycerol backbone [mitochondrial membrane] + 0.254413 C16:1 chain [cytoplasm] + 0.282467 C18:1 chain [cytoplasm]. phosphatidylglycerol (1-16:1, 2-18:1) [mitochondrial membrane] SLIME rxn, no gene assigned. NOTES: pseudo-reaction part of the SLIMEr formalism (PR #112); units in mg/gDWh
- cardiolipin (1-16:0, 2-16:1, 3-16:0, 4-16:1) [mitochondrial membrane] => 1.35185 cardiolipin backbone [mitochondrial membrane] + 0.512858 C16:0 chain [cytoplasm] + 0.508826 C16:1 chain [cytoplasm]. cardiolipin (1-16:0, 2-16:1, 3-16:0, 4-16:1) [mitochondrial membrane] SLIME rxn, no gene assigned. NOTES: pseudo-reaction part of the SLIMEr formalism (PR #112); units in mg/gDWh
- cardiolipin backbone [mitochondrial membrane] => cardiolipin backbone [cytoplasm]. cardiolipin transport, no gene assigned. NOTES: pseudo-reaction part of the SLIMEr formalism (PR #112); units in mg/gDWh
- cardiolipin (1-16:0, 2-16:1, 3-16:1, 4-16:1) [mitochondrial membrane] => 1.34782 cardiolipin backbone [mitochondrial membrane] + 0.256429 C16:0 chain [cytoplasm] + 0.763239 C16:1 chain [cytoplasm]. cardiolipin (1-16:0, 2-16:1, 3-16:1, 4-16:1) [mitochondrial membrane] SLIME rxn, no gene assigned. NOTES: pseudo-reaction part of the SLIMEr formalism (PR #112); units in mg/gDWh
- cardiolipin (1-16:0, 2-16:1, 3-18:0, 4-16:1) [mitochondrial membrane] => 1.37991 cardiolipin backbone [mitochondrial membrane] + 0.256429 C16:0 chain [cytoplasm] + 0.508826 C16:1 chain [cytoplasm] + 0.284483 C18:0 chain [cytoplasm]. cardiolipin (1-16:0, 2-16:1, 3-18:0, 4-16:1) [mitochondrial membrane] SLIME rxn, no gene assigned. NOTES: pseudo-reaction part of the SLIMEr formalism (PR #112); units in mg/gDWh
- cardiolipin (1-16:0, 2-16:1, 3-18:1, 4-16:1) [mitochondrial membrane] => 1.37587 cardiolipin backbone [mitochondrial membrane] + 0.256429 C16:0 chain [cytoplasm] + 0.508826 C16:1 chain [cytoplasm] + 0.282467 C18:1 chain [cytoplasm]. cardiolipin (1-16:0, 2-16:1, 3-18:1, 4-16:1) [mitochondrial membrane] SLIME rxn, no gene assigned. NOTES: pseudo-reaction part of the SLIMEr formalism (PR #112); units in mg/gDWh
- cardiolipin (1-16:0, 2-16:1, 3-16:0, 4-18:1) [mitochondrial membrane] => 1.37991 cardiolipin backbone [mitochondrial membrane] + 0.512858 C16:0 chain [cytoplasm] + 0.254413 C16:1 chain [cytoplasm] + 0.282467 C18:1 chain [cytoplasm]. cardiolipin (1-16:0, 2-16:1, 3-16:0, 4-18:1) [mitochondrial membrane] SLIME rxn, no gene assigned. NOTES: pseudo-reaction part of the SLIMEr formalism (PR #112); units in mg/gDWh
- cardiolipin (1-16:0, 2-16:1, 3-16:1, 4-18:1) [mitochondrial membrane] => 1.37587 cardiolipin backbone [mitochondrial membrane] + 0.256429 C16:0 chain [cytoplasm] + 0.508826 C16:1 chain [cytoplasm] + 0.282467 C18:1 chain [cytoplasm]. cardiolipin (1-16:0, 2-16:1, 3-16:1, 4-18:1) [mitochondrial membrane] SLIME rxn, no gene assigned. NOTES: pseudo-reaction part of the SLIMEr formalism (PR #112); units in mg/gDWh
- cardiolipin (1-16:1, 2-16:1, 3-16:0, 4-16:1) [mitochondrial membrane] => 1.34984 cardiolipin backbone [mitochondrial membrane] + 0.256429 C16:0 chain [cytoplasm] + 0.763239 C16:1 chain [cytoplasm]. cardiolipin (1-16:1, 2-16:1, 3-16:0, 4-16:1) [mitochondrial membrane] SLIME rxn, no gene assigned. NOTES: pseudo-reaction part of the SLIMEr formalism (PR #112); units in mg/gDWh
- cardiolipin (1-16:1, 2-16:1, 3-16:1, 4-16:1) [mitochondrial membrane] => 1.3458 cardiolipin backbone [mitochondrial membrane] + 1.01765 C16:1 chain [cytoplasm]. cardiolipin (1-16:1, 2-16:1, 3-16:1, 4-16:1) [mitochondrial membrane] SLIME rxn, no gene assigned. NOTES: pseudo-reaction part of the SLIMEr formalism (PR #112); units in mg/gDWh
- cardiolipin (1-16:1, 2-16:1, 3-18:0, 4-16:1) [mitochondrial membrane] => 1.37789 cardiolipin backbone [mitochondrial membrane] + 0.763239 C16:1 chain [cytoplasm] + 0.284483 C18:0 chain [cytoplasm]. cardiolipin (1-16:1, 2-16:1, 3-18:0, 4-16:1) [mitochondrial membrane] SLIME rxn, no gene assigned. NOTES: pseudo-reaction part of the SLIMEr formalism (PR #112); units in mg/gDWh
- cardiolipin (1-16:1, 2-16:1, 3-18:1, 4-16:1) [mitochondrial membrane] => 1.37386 cardiolipin backbone [mitochondrial membrane] + 0.763239 C16:1 chain [cytoplasm] + 0.282467 C18:1 chain [cytoplasm]. cardiolipin (1-16:1, 2-16:1, 3-18:1, 4-16:1) [mitochondrial membrane] SLIME rxn, no gene assigned. NOTES: pseudo-reaction part of the SLIMEr formalism (PR #112); units in mg/gDWh
- cardiolipin (1-16:1, 2-16:1, 3-16:0, 4-18:1) [mitochondrial membrane] => 1.37789 cardiolipin backbone [mitochondrial membrane] + 0.256429 C16:0 chain [cytoplasm] + 0.508826 C16:1 chain [cytoplasm] + 0.282467 C18:1 chain [cytoplasm]. cardiolipin (1-16:1, 2-16:1, 3-16:0, 4-18:1) [mitochondrial membrane] SLIME rxn, no gene assigned. NOTES: pseudo-reaction part of the SLIMEr formalism (PR #112); units in mg/gDWh
- cardiolipin (1-16:1, 2-16:1, 3-16:1, 4-18:1) [mitochondrial membrane] => 1.37386 cardiolipin backbone [mitochondrial membrane] + 0.763239 C16:1 chain [cytoplasm] + 0.282467 C18:1 chain [cytoplasm]. cardiolipin (1-16:1, 2-16:1, 3-16:1, 4-18:1) [mitochondrial membrane] SLIME rxn, no gene assigned. NOTES: pseudo-reaction part of the SLIMEr formalism (PR #112); units in mg/gDWh
- cardiolipin (1-18:0, 2-16:1, 3-16:0, 4-16:1) [mitochondrial membrane] => 1.37991 cardiolipin backbone [mitochondrial membrane] + 0.256429 C16:0 chain [cytoplasm] + 0.508826 C16:1 chain [cytoplasm] + 0.284483 C18:0 chain [cytoplasm]. cardiolipin (1-18:0, 2-16:1, 3-16:0, 4-16:1) [mitochondrial membrane] SLIME rxn, no gene assigned. NOTES: pseudo-reaction part of the SLIMEr formalism (PR #112); units in mg/gDWh
- cardiolipin (1-18:0, 2-16:1, 3-16:1, 4-16:1) [mitochondrial membrane] => 1.37587 cardiolipin backbone [mitochondrial membrane] + 0.763239 C16:1 chain [cytoplasm] + 0.284483 C18:0 chain [cytoplasm]. cardiolipin (1-18:0, 2-16:1, 3-16:1, 4-16:1) [mitochondrial membrane] SLIME rxn, no gene assigned. NOTES: pseudo-reaction part of the SLIMEr formalism (PR #112); units in mg/gDWh
- cardiolipin (1-18:0, 2-16:1, 3-18:0, 4-16:1) [mitochondrial membrane] => 1.40796 cardiolipin backbone [mitochondrial membrane] + 0.508826 C16:1 chain [cytoplasm] + 0.568965 C18:0 chain [cytoplasm]. cardiolipin (1-18:0, 2-16:1, 3-18:0, 4-16:1) [mitochondrial membrane] SLIME rxn, no gene assigned. NOTES: pseudo-reaction part of the SLIMEr formalism (PR #112); units in mg/gDWh
- cardiolipin (1-18:0, 2-16:1, 3-18:1, 4-16:1) [mitochondrial membrane] => 1.40393 cardiolipin backbone [mitochondrial membrane] + 0.508826 C16:1 chain [cytoplasm] + 0.284483 C18:0 chain [cytoplasm] + 0.282467 C18:1 chain [cytoplasm]. cardiolipin (1-18:0, 2-16:1, 3-18:1, 4-16:1) [mitochondrial membrane] SLIME rxn, no gene assigned. NOTES: pseudo-reaction part of the SLIMEr formalism (PR #112); units in mg/gDWh
- cardiolipin (1-18:0, 2-16:1, 3-16:0, 4-18:1) [mitochondrial membrane] => 1.40796 cardiolipin backbone [mitochondrial membrane] + 0.256429 C16:0 chain [cytoplasm] + 0.254413 C16:1 chain [cytoplasm] + 0.284483 C18:0 chain [cytoplasm] + 0.282467 C18:1 chain [cytoplasm]. cardiolipin (1-18:0, 2-16:1, 3-16:0, 4-18:1) [mitochondrial membrane] SLIME rxn, no gene assigned. NOTES: pseudo-reaction part of the SLIMEr formalism (PR #112); units in mg/gDWh
- cardiolipin (1-18:0, 2-16:1, 3-16:1, 4-18:1) [mitochondrial membrane] => 1.40393 cardiolipin backbone [mitochondrial membrane] + 0.508826 C16:1 chain [cytoplasm] + 0.284483 C18:0 chain [cytoplasm] + 0.282467 C18:1 chain [cytoplasm]. cardiolipin (1-18:0, 2-16:1, 3-16:1, 4-18:1) [mitochondrial membrane] SLIME rxn, no gene assigned. NOTES: pseudo-reaction part of the SLIMEr formalism (PR #112); units in mg/gDWh
- cardiolipin (1-18:1, 2-16:1, 3-16:0, 4-16:1) [mitochondrial membrane] => 1.37789 cardiolipin backbone [mitochondrial membrane] + 0.256429 C16:0 chain [cytoplasm] + 0.508826 C16:1 chain [cytoplasm] + 0.282467 C18:1 chain [cytoplasm]. cardiolipin (1-18:1, 2-16:1, 3-16:0, 4-16:1) [mitochondrial membrane] SLIME rxn, no gene assigned. NOTES: pseudo-reaction part of the SLIMEr formalism (PR #112); units in mg/gDWh
- cardiolipin (1-18:1, 2-16:1, 3-16:1, 4-16:1) [mitochondrial membrane] => 1.37386 cardiolipin backbone [mitochondrial membrane] + 0.763239 C16:1 chain [cytoplasm] + 0.282467 C18:1 chain [cytoplasm]. cardiolipin (1-18:1, 2-16:1, 3-16:1, 4-16:1) [mitochondrial membrane] SLIME rxn, no gene assigned. NOTES: pseudo-reaction part of the SLIMEr formalism (PR #112); units in mg/gDWh
- cardiolipin (1-18:1, 2-16:1, 3-18:0, 4-16:1) [mitochondrial membrane] => 1.40594 cardiolipin backbone [mitochondrial membrane] + 0.508826 C16:1 chain [cytoplasm] + 0.284483 C18:0 chain [cytoplasm] + 0.282467 C18:1 chain [cytoplasm]. cardiolipin (1-18:1, 2-16:1, 3-18:0, 4-16:1) [mitochondrial membrane] SLIME rxn, no gene assigned. NOTES: pseudo-reaction part of the SLIMEr formalism (PR #112); units in mg/gDWh
- cardiolipin (1-18:1, 2-16:1, 3-18:1, 4-16:1) [mitochondrial membrane] => 1.40191 cardiolipin backbone [mitochondrial membrane] + 0.508826 C16:1 chain [cytoplasm] + 0.564934 C18:1 chain [cytoplasm]. cardiolipin (1-18:1, 2-16:1, 3-18:1, 4-16:1) [mitochondrial membrane] SLIME rxn, no gene assigned. NOTES: pseudo-reaction part of the SLIMEr formalism (PR #112); units in mg/gDWh
- cardiolipin (1-18:1, 2-16:1, 3-16:0, 4-18:1) [mitochondrial membrane] => 1.40594 cardiolipin backbone [mitochondrial membrane] + 0.256429 C16:0 chain [cytoplasm] + 0.254413 C16:1 chain [cytoplasm] + 0.564934 C18:1 chain [cytoplasm]. cardiolipin (1-18:1, 2-16:1, 3-16:0, 4-18:1) [mitochondrial membrane] SLIME rxn, no gene assigned. NOTES: pseudo-reaction part of the SLIMEr formalism (PR #112); units in mg/gDWh
- cardiolipin (1-18:1, 2-16:1, 3-16:1, 4-18:1) [mitochondrial membrane] => 1.40191 cardiolipin backbone [mitochondrial membrane] + 0.508826 C16:1 chain [cytoplasm] + 0.564934 C18:1 chain [cytoplasm]. cardiolipin (1-18:1, 2-16:1, 3-16:1, 4-18:1) [mitochondrial membrane] SLIME rxn, no gene assigned. NOTES: pseudo-reaction part of the SLIMEr formalism (PR #112); units in mg/gDWh
- cardiolipin (1-16:0, 2-18:1, 3-16:0, 4-16:1) [mitochondrial membrane] => 1.37991 cardiolipin backbone [mitochondrial membrane] + 0.512858 C16:0 chain [cytoplasm] + 0.254413 C16:1 chain [cytoplasm] + 0.282467 C18:1 chain [cytoplasm]. cardiolipin (1-16:0, 2-18:1, 3-16:0, 4-16:1) [mitochondrial membrane] SLIME rxn, no gene assigned. NOTES: pseudo-reaction part of the SLIMEr formalism (PR #112); units in mg/gDWh
- cardiolipin (1-16:0, 2-18:1, 3-16:1, 4-16:1) [mitochondrial membrane] => 1.37587 cardiolipin backbone [mitochondrial membrane] + 0.256429 C16:0 chain [cytoplasm] + 0.508826 C16:1 chain [cytoplasm] + 0.282467 C18:1 chain [cytoplasm]. cardiolipin (1-16:0, 2-18:1, 3-16:1, 4-16:1) [mitochondrial membrane] SLIME rxn, no gene assigned. NOTES: pseudo-reaction part of the SLIMEr formalism (PR #112); units in mg/gDWh
- cardiolipin (1-16:0, 2-18:1, 3-18:0, 4-16:1) [mitochondrial membrane] => 1.40796 cardiolipin backbone [mitochondrial membrane] + 0.256429 C16:0 chain [cytoplasm] + 0.254413 C16:1 chain [cytoplasm] + 0.284483 C18:0 chain [cytoplasm] + 0.282467 C18:1 chain [cytoplasm]. cardiolipin (1-16:0, 2-18:1, 3-18:0, 4-16:1) [mitochondrial membrane] SLIME rxn, no gene assigned. NOTES: pseudo-reaction part of the SLIMEr formalism (PR #112); units in mg/gDWh
- cardiolipin (1-16:0, 2-18:1, 3-18:1, 4-16:1) [mitochondrial membrane] => 1.40393 cardiolipin backbone [mitochondrial membrane] + 0.256429 C16:0 chain [cytoplasm] + 0.254413 C16:1 chain [cytoplasm] + 0.564934 C18:1 chain [cytoplasm]. cardiolipin (1-16:0, 2-18:1, 3-18:1, 4-16:1) [mitochondrial membrane] SLIME rxn, no gene assigned. NOTES: pseudo-reaction part of the SLIMEr formalism (PR #112); units in mg/gDWh
- cardiolipin (1-16:0, 2-18:1, 3-16:0, 4-18:1) [mitochondrial membrane] => 1.40796 cardiolipin backbone [mitochondrial membrane] + 0.512858 C16:0 chain [cytoplasm] + 0.564934 C18:1 chain [cytoplasm]. cardiolipin (1-16:0, 2-18:1, 3-16:0, 4-18:1) [mitochondrial membrane] SLIME rxn, no gene assigned. NOTES: pseudo-reaction part of the SLIMEr formalism (PR #112); units in mg/gDWh
- cardiolipin (1-16:0, 2-18:1, 3-16:1, 4-18:1) [mitochondrial membrane] => 1.40393 cardiolipin backbone [mitochondrial membrane] + 0.256429 C16:0 chain [cytoplasm] + 0.254413 C16:1 chain [cytoplasm] + 0.564934 C18:1 chain [cytoplasm]. cardiolipin (1-16:0, 2-18:1, 3-16:1, 4-18:1) [mitochondrial membrane] SLIME rxn, no gene assigned. NOTES: pseudo-reaction part of the SLIMEr formalism (PR #112); units in mg/gDWh